# Chromatin organisation > nucleosome remodeling > ISWI chromatin remodeling complexes > ISWI-CDD complex

Organism: Helianthus annuus
Source: MapMan bin assignment (PLAZA 5.0)

Chromatin organisation > nucleosome remodeling > ISWI chromatin remodeling complexes > ISWI-CDD complex > component DDR (6):
- HanXRQChr05g0155251
- HanXRQChr04g0103921
- HanXRQChr11g0324961
- HanXRQChr11g0351601
- HanXRQChr14g0438691
- HanXRQChr05g0153921

Chromatin organisation > nucleosome remodeling > ISWI chromatin remodeling complexes > ISWI-CDD complex > component DDW (1):
- HanXRQChr02g0043081

Identifier: 12.4.2.4
Parent bin: Chromatin organisation > nucleosome remodeling > ISWI chromatin remodeling complexes
Child terms with annotated genes: Chromatin organisation > nucleosome remodeling > ISWI chromatin remodeling complexes > ISWI-CDD complex > component DDR (6); Chromatin organisation > nucleosome remodeling > ISWI chromatin remodeling complexes > ISWI-CDD complex > component DDW (1)
